allantoin degradation to glyoxylate II

Organism: Prunus persica
Source: PpersicaCyc enzyme list, placed on PMN pathways by enzyme name (computationally predicted pathway/genome database)

Reaction steps:
[allantoin degradation to ureidoglycolate II (ammonia producing)]
1. (S)-(+)-allantoin [out] + H+ [out] => (S)-(+)-allantoin [in] + H+ [in] (TRANS-RXN0-444; location: inner membrane (sensu Gram-negative Bacteria))
   no enzyme is linked to this step in the database
2. (S)-(+)-allantoin + H2O => H+ + allantoate (EC 3.5.2.5; ALLANTOINASE-RXN)
   enzyme: allantoinase, encoded by Prupe.4G045000
3. 2 H+ + allantoate + H2O => (S)-ureidoglycine + ammonium + CO2 (EC 3.5.3.9; ALLANTOATE-DEIMINASE-RXN)
   enzyme: allantoate amidohydrolase, encoded by Prupe.4G116700
4. (S)-ureidoglycine + H2O => (S)-ureidoglycolate + ammonium (EC 3.5.3.26; URUR-RXN)
   enzyme: (S)-ureidoglycine aminohydrolase, encoded by Prupe.5G055300
5. 2 H+ + H2O + (S)-ureidoglycolate => 2 ammonium + CO2 + glyoxylate (EC 3.5.1.116; UREIDOGLYCOLATE-HYDROLASE-RXN)
   enzyme: ureidoglycolate amidohydrolase, encoded by Prupe.1G031400

Genes (4): Prupe.4G045000, Prupe.4G116700, Prupe.5G055300, Prupe.1G031400

Identifier: PWY-5692
Pathway class: Allantoin Degradation
Sub-pathways: allantoin degradation to ureidoglycolate II (ammonia producing)
Evidence in the reference record: experimental
References: PMID 10860551

Summary (from the reference record of this pathway):
As part of the allantoin degradation pathway, allantoate can be converted to S-ureidoglycolate in two routes. In one route (EC 3.5.3.4) the nitrogen is liberated as urea and in the other (EC 3.5.3.9) it is liberated as ammonia (the later route is performed in two steps, via the intermediate a (-)-ureidoglycine). In addition, there are two possible routes from S-ureidoglycolate to glyoxylate: In one route (EC 4.3.2.3) nitrogen is liberated as urea, and the other (EC 3.5.3.19) it is liberated as ammonia. There has been an ongoing debate which of these routes is used by the soy bean plant Glycine max. Early reports found that different cultivars were utilizing different routes [PMID 16664492, 16664133, 16665292, 16666035, 10944160]. Specifically, [PMID 16666035] reported that this plant is the first organism in which the whole pathway proceeds without production of urea, and this pathway is described here. It should be noted that a later study questioned this statement, suggesting that the previous investigations may have been misled by side effects of the enzyme inhibitor used. That study proposed that both cultivars are utilizing the same degradation pathway, in which the route from allantoate to S-ureidoglycolate involves the production of ammonia, while the conversion of S-ureidoglycolate to glyoxylate was carried out by EC 4.3.2.3, resulting in production of urea [PMID 15020640] (see allantoin degradation to glyoxylate III).
